A KEGG organism pathway
Organism: Actinoplanes ianthinogenes (Prokaryotes > Bacteria > Actinomycetota > Actinoplanes)
Projected from a reference pathway through KEGG orthologs, so not all of it need apply to this organism.

Interactions and regulation (reference wiring, genes placed by orthology)
- Vancomycin is linked to Aiant_83680 [vanSAc] (relation type not given).
- Aiant_83680 [vanSAc] activates Aiant_83670 [vanRAc] by phosphorylation.
- Aiant_83670 [vanRAc] induces expression of Aiant_57980 [vanY]/Aiant_65680 [vanY].

Genes
- Aiant_83680: two-component sensor histidine kinase [K18351; EC 2.7.13.3]
- Aiant_83670: DNA-binding response regulator [K18352]
- ddlA_1 (Aiant_31720): D-alanine--D-alanine ligase [K01921; EC 6.3.2.4]
- ddl (Aiant_40980): D-alanine--D-alanine ligase [K01921; EC 6.3.2.4]
- ddlA_2 (Aiant_42710): D-alanine--D-alanine ligase [K01921; EC 6.3.2.4]
- alr_1 (Aiant_40970): alanine racemase [K01775; EC 5.1.1.1]
- alr_2 (Aiant_50060): alanine racemase [K01775; EC 5.1.1.1]
- murF_1 (Aiant_23660): UDP-N-acetylmuramoyl-tripeptide--D-alanyl-D-alanine ligase [K01929; EC 6.3.2.10]
- murF_2 (Aiant_60910): UDP-N-acetylmuramoyl-tripeptide--D-alanyl-D-alanine ligase [K01929; EC 6.3.2.10]
- mraY_1 (Aiant_60920): phospho-N-acetylmuramoyl-pentapeptide-transferase [K01000; EC 2.7.8.13]
- mraY_2 (Aiant_88680): phospho-N-acetylmuramoyl-pentapeptide-transferase [K01000; EC 2.7.8.13]
- murG (Aiant_60950): UDP-N-acetylglucosamine--N-acetylmuramyl-(pentapeptide) pyrophosphoryl-undecaprenol N-acetylglucosamine transferase [K02563; EC 2.4.1.227]
- Aiant_57980: hypothetical protein [K07260; EC 3.4.17.14]
- Aiant_65680: hypothetical protein [K07260; EC 3.4.17.14]

This pathway is Vancomycin resistance - Actinoplanes ianthinogenes.
KEGG pathway aih01502
Class: Human Diseases > Drug resistance: antimicrobial
